# Arginine and proline metabolism - Brevibacterium koreense
KEGG pathway bkr00330
Organism: Brevibacterium koreense (Prokaryotes > Bacteria > Actinomycetota > Brevibacterium)
The steps and any description are KEGG's general ones. This genome's genes are matched to them by orthology.
Class: Metabolism > Amino acid metabolism

Proline biosynthesis, glutamate => proline (module M00015, complete in this genome):
1) L-Glutamate => L-Glutamyl 5-phosphate. ATP + L-Glutamate <=> ADP + L-Glutamyl 5-phosphate (R00239, EC 2.7.2.11). Catalysed by glutamate 5-kinase: proB (AAFP32_07475).
2) L-Glutamyl 5-phosphate => L-Glutamate 5-semialdehyde. L-Glutamate 5-semialdehyde + Orthophosphate + NADP+ <=> L-Glutamyl 5-phosphate + NADPH + H+ (R03313, EC 1.2.1.41). Catalysed by glutamate-5-semialdehyde dehydrogenase: AAFP32_07480.
3) L-Glutamate 5-semialdehyde <=> (S)-1-Pyrroline-5-carboxylate. L-Glutamate 5-semialdehyde <=> (S)-1-Pyrroline-5-carboxylate + H2O (R03314). Non-enzymatic.
4) (S)-1-Pyrroline-5-carboxylate <=> L-Proline. L-Proline + NADP+ <=> (S)-1-Pyrroline-5-carboxylate + NADPH + H+ (R01251, EC 1.5.1.2). Catalysed by pyrroline-5-carboxylate reductase: proC (AAFP32_04260), AAFP32_12810.

Proline degradation, proline => glutamate (module M00970, complete in this genome):
1) L-Proline => (S)-1-Pyrroline-5-carboxylate. L-Proline + Quinone <=> (S)-1-Pyrroline-5-carboxylate + Hydroquinone (R01253, EC 1.5.5.2). Catalysed by RHH-type transcriptional regulator, proline utilization regulon repressor / proline dehydrogenase / delta 1-pyrroline-5-carboxylate dehydrogenase: AAFP32_03090.
2) (S)-1-Pyrroline-5-carboxylate <=> L-Glutamate 5-semialdehyde. L-Glutamate 5-semialdehyde <=> (S)-1-Pyrroline-5-carboxylate + H2O (R03314). Non-enzymatic.
3) L-Glutamate 5-semialdehyde => L-Glutamate. L-Glutamate 5-semialdehyde + NADP+ + H2O <=> L-Glutamate + NADPH + H+ (R13148, EC 1.2.1.88). Catalysed by RHH-type transcriptional regulator, proline utilization regulon repressor / proline dehydrogenase / delta 1-pyrroline-5-carboxylate dehydrogenase: AAFP32_03090.

Polyamine biosynthesis, arginine => agmatine => putrescine => spermidine (module M00133, partly present):
1) L-Arginine => Agmatine. L-Arginine <=> Agmatine + CO2 (R00566, EC 4.1.1.19). Catalysed by arginine decarboxylase: AAFP32_00280, AAFP32_16020.
2) Agmatine => Putrescine. Reaction R01157. No gene is listed for this step.
3) New starting compound: S-Adenosyl-L-methionine => S-Adenosylmethioninamine. Reaction R00178. No gene is listed for this step.
4) S-Adenosylmethioninamine + Putrescine => Spermidine. S-Adenosylmethioninamine + Putrescine <=> 5'-Methylthioadenosine + Spermidine (R01920, EC 2.5.1.16). Catalysed by spermidine synthase: AAFP32_03620.

Further reactions:
- N4-Acetylaminobutanal => 4-Acetamidobutanoate. N4-Acetylaminobutanal + NAD+ + H2O <=> 4-Acetamidobutanoate + NADH + H+ (R05050, EC 1.2.1.3). Catalysed by aldehyde dehydrogenase (NAD+): AAFP32_02585, AAFP32_13755.
- (S)-1-Pyrroline-5-carboxylate <=> L-Proline. L-Proline + NAD+ <=> (S)-1-Pyrroline-5-carboxylate + NADH + H+ (R01248, EC 1.5.1.2). Catalysed by pyrroline-5-carboxylate reductase: proC, AAFP32_12810.
- 4-Guanidinobutanamide => 4-Guanidinobutanoate. 4-Guanidinobutanamide + H2O <=> 4-Guanidinobutanoate + Ammonia (R03180, EC 3.5.1.4). Catalysed by amidase: AAFP32_03585, AAFP32_08195, AAFP32_14660, AAFP32_15930.
- Agmatine => N-Carbamoylputrescine. Agmatine + H2O <=> N-Carbamoylputrescine + Ammonia (R01416, EC 3.5.3.12). Catalysed by agmatine deiminase: AAFP32_15215.
- Putrescine => 4-Aminobutyraldehyde. Putrescine + Oxygen + H2O <=> 4-Aminobutyraldehyde + Ammonia + Hydrogen peroxide (R01151, EC 1.4.3.10). Catalysed by putrescine oxidase: AAFP32_08230.
- 4-Aminobutyraldehyde => 4-Aminobutanoate. 4-Aminobutyraldehyde + NADP+ + H2O <=> 4-Aminobutanoate + NADPH + H+ (R01986, EC 1.2.1.3). Catalysed by aldehyde dehydrogenase (NAD+): AAFP32_02585, AAFP32_13755.
- 4-Aminobutyraldehyde => 4-Aminobutanoate. 4-Aminobutyraldehyde + NAD+ + H2O <=> 4-Aminobutanoate + NADH + H+ (R02549, EC 1.2.1.3). Catalysed by aldehyde dehydrogenase (NAD+): AAFP32_02585, AAFP32_13755.
- Creatine => Urea + Sarcosine. Creatine + H2O <=> Sarcosine + Urea (R01566, EC 3.5.3.3). Catalysed by creatinase: AAFP32_00235.
- N-Methylhydantoin <=> N-Carbamoylsarcosine. ATP + N-Methylhydantoin + 2 H2O <=> ADP + Orthophosphate + N-Carbamoylsarcosine (R03187, EC 3.5.2.14). Catalysed by N-methylhydantoinase A: AAFP32_00750, AAFP32_15985; N-methylhydantoinase B: AAFP32_00745, AAFP32_15980.
- L-Glutamate 5-semialdehyde => L-Glutamate. L-Glutamate 5-semialdehyde + NAD+ + H2O <=> L-Glutamate + NADH + H+ (R00245, EC 1.2.1.88). Catalysed by RHH-type transcriptional regulator, proline utilization regulon repressor / proline dehydrogenase / delta 1-pyrroline-5-carboxylate dehydrogenase: AAFP32_03090.
- (S)-1-Pyrroline-5-carboxylate => L-Glutamate. (S)-1-Pyrroline-5-carboxylate + NAD+ + 2 H2O <=> L-Glutamate + NADH + H+ (R00707, EC 1.2.1.88). Catalysed by RHH-type transcriptional regulator, proline utilization regulon repressor / proline dehydrogenase / delta 1-pyrroline-5-carboxylate dehydrogenase: AAFP32_03090.
- L-1-Pyrroline-3-hydroxy-5-carboxylate => Hydroxyproline. Hydroxyproline + NAD+ <=> L-1-Pyrroline-3-hydroxy-5-carboxylate + NADH + H+ (R03291, EC 1.5.1.2). Catalysed by pyrroline-5-carboxylate reductase: proC, AAFP32_12810.
- L-1-Pyrroline-3-hydroxy-5-carboxylate => Hydroxyproline. Hydroxyproline + NADP+ <=> L-1-Pyrroline-3-hydroxy-5-carboxylate + NADPH + H+ (R03293, EC 1.5.1.2). Catalysed by pyrroline-5-carboxylate reductase: proC, AAFP32_12810.
- L-4-Hydroxyglutamate semialdehyde => L-erythro-4-Hydroxyglutamate. L-erythro-4-Hydroxyglutamate + NADH + H+ <=> L-4-Hydroxyglutamate semialdehyde + NAD+ + H2O (R05051, EC 1.2.1.88). Catalysed by RHH-type transcriptional regulator, proline utilization regulon repressor / proline dehydrogenase / delta 1-pyrroline-5-carboxylate dehydrogenase: AAFP32_03090.
- L-1-Pyrroline-3-hydroxy-5-carboxylate => L-erythro-4-Hydroxyglutamate. L-1-Pyrroline-3-hydroxy-5-carboxylate + NAD+ + 2 H2O <=> L-erythro-4-Hydroxyglutamate + NADH + H+ (R04444, EC 1.2.1.88). Catalysed by RHH-type transcriptional regulator, proline utilization regulon repressor / proline dehydrogenase / delta 1-pyrroline-5-carboxylate dehydrogenase: AAFP32_03090.
- L-1-Pyrroline-3-hydroxy-5-carboxylate => L-erythro-4-Hydroxyglutamate. L-1-Pyrroline-3-hydroxy-5-carboxylate + NADP+ + 2 H2O <=> L-erythro-4-Hydroxyglutamate + NADPH + H+ (R04445, EC 1.2.1.88). Catalysed by RHH-type transcriptional regulator, proline utilization regulon repressor / proline dehydrogenase / delta 1-pyrroline-5-carboxylate dehydrogenase: AAFP32_03090.
- L-Proline <=> D-Proline (R01255, EC 5.1.1.4). Catalysed by proline racemase: AAFP32_14415, AAFP32_16045.

Other genes on the map:
- speB (AAFP32_11905): (GenBank) agmatinase [K25365; EC 3.5.3.7, 3.5.3.10]

Modules complete in this genome:
- Proline biosynthesis, glutamate => proline (M00015)
- Proline degradation, proline => glutamate (M00970)
